(R)-pantothenate biosynthesis in Agathobacter ruminis

Class: Cofactor biosynthesis. Proteins placed by automatic annotation (unreviewed entries).

Sub-pathway: (R)-pantoate from 3-methyl-2-oxobutanoate
Step 1 of 2: 3-methyl-2-oxobutanoate hydroxymethyltransferase (EC 2.1.2.11). Genes: panB (CSX02_02805, A0A2G3E5F5)
  (6R)-5,10-methylene-5,6,7,8-tetrahydrofolate + 3-methyl-2-oxobutanoate + H2O = 2-dehydropantoate + (6S)-5,6,7,8-tetrahydrofolate [RHEA:11824]

Sub-pathway: beta-alanine from L-aspartate
Step 1 of 1: aspartate 1-decarboxylase (EC 4.1.1.11). Genes: panD (CSX02_02815, A0A2G3E5C7)
  L-aspartate + H(+) = beta-alanine + CO2 [RHEA:19497]

Sub-pathway: (R)-pantothenate from (R)-pantoate and beta-alanine
Step 1 of 1: pantoate--beta-alanine ligase (AMP-forming) (EC 6.3.2.1). Genes: panC (CSX02_02810, A0A2G3E5R0)
  (R)-pantoate + beta-alanine + ATP = (R)-pantothenate + AMP + diphosphate + H(+) [RHEA:10912]
